L-tyrosine biosynthesis in Saccharococcus thermophilus

Class: Amino-acid biosynthesis. Proteins placed by automatic annotation (unreviewed entries).

Sub-pathway: (4-hydroxyphenyl)pyruvate from prephenate (NAD(+) route)
Step 1 of 1: prephenate dehydrogenase (EC 1.3.1.12). Genes: BDD39_001609 (A0A846MG95)
  prephenate + NAD(+) = 3-(4-hydroxyphenyl)pyruvate + CO2 + NADH [RHEA:13869]
